A KEGG organism pathway
Organism: Pseudomonas savastanoi pv. phaseolicola 1448A (Prokaryotes > Bacteria > other Gammaproteobacteria > Pseudomonas)
The steps and any description are KEGG's general ones. This genome's genes are matched to them by orthology.

Reactions
- L-Asparagine => L-Aspartate. L-Asparagine + H2O <=> L-Aspartate + Ammonia (R00485, EC 3.5.1.1). Catalysed by L-asparaginase: ansA (PSPPH_5135).
- 3-Cyano-L-alanine => gamma-Glutamyl-beta-cyanoalanine. 3-Cyano-L-alanine + L-Glutamate <=> gamma-Glutamyl-beta-cyanoalanine + H2O (R03970, EC 2.3.2.2). Catalysed by gamma-glutamyltranspeptidase / glutathione hydrolase: ggt (PSPPH_0701), PSPPH_2783.
- 3-Aminopropiononitrile => gamma-Glutamyl-beta-aminopropiononitrile. 3-Aminopropiononitrile + L-Glutamate <=> gamma-Glutamyl-beta-aminopropiononitrile + H2O (R03971, EC 2.3.2.2). Catalysed by gamma-glutamyltranspeptidase / glutathione hydrolase: ggt, PSPPH_2783.
- Dhurrin => (S)-4-Hydroxymandelonitrile. Dhurrin + H2O <=> (S)-4-Hydroxymandelonitrile + beta-D-Glucose (R10035, EC 3.2.1.21). Catalysed by beta-glucosidase: PSPPH_0756, PSPPH_2205, bglX (PSPPH_4000).
- Glycine <=> L-Serine. 5,10-Methylenetetrahydrofolate + Glycine + H2O <=> Tetrahydrofolate + L-Serine (R00945, EC 2.1.2.1). Catalysed by glycine hydroxymethyltransferase: glyA1 (PSPPH_4327), glyA (PSPPH_4750).
- Prunasin => Mandelonitrile. Prunasin + H2O <=> Mandelonitrile + D-Glucose (R02558, EC 3.2.1.21). Catalysed by beta-glucosidase: PSPPH_0756, PSPPH_2205, bglX.
- Amygdalin => Prunasin. Prunasin + D-Glucose <=> Amygdalin + H2O (R02985, EC 3.2.1.21). Catalysed by beta-glucosidase: PSPPH_0756, PSPPH_2205, bglX.
- Lotaustralin => (2R)-2-Hydroxy-2-methylbutanenitrile. Lotaustralin + H2O <=> (2R)-2-Hydroxy-2-methylbutanenitrile + beta-D-Glucose (R10039, EC 3.2.1.21). Catalysed by beta-glucosidase: PSPPH_0756, PSPPH_2205, bglX.
- Linamarin => Acetone cyanohydrin. Linamarin + H2O <=> Acetone cyanohydrin + beta-D-Glucose (R10040, EC 3.2.1.21). Catalysed by beta-glucosidase: PSPPH_0756, PSPPH_2205, bglX.

Name of this pathway: Cyanoamino acid metabolism - Pseudomonas savastanoi pv. phaseolicola 1448A
KEGG pathway psp00460
Class: Metabolism > Metabolism of other amino acids
